Lipoprotein biosynthesis (signal peptide cleavage) in Pseudomonas syringae pv. syringae B728a

Class: Protein modification. Proteins placed by automatic annotation (unreviewed entries).

Other members. Genes: lspA (Psyr_0711, Q4ZYJ3)
